Organism: Eucalyptus grandis
Source: MapMan bin assignment (PLAZA 5.0)

Genes assigned to this bin (2):
- LOC104418816 (NEDD8-conjugating enzyme Ubc12)
- LOC104456845 (NEDD8-conjugating enzyme Ubc12)

MapMan bin: Protein homeostasis > ubiquitin-proteasome system > ubiquitin-fold protein conjugation > RUB/NEDD8 conjugation (neddylation) > RUB conjugation E2 protein (RCE1)
Identifier: 19.2.2.3.3
Parent bin: Protein homeostasis > ubiquitin-proteasome system > ubiquitin-fold protein conjugation > RUB/NEDD8 conjugation (neddylation)
